Organism: Marchantia polymorpha
Source: MapMan bin assignment (PLAZA 5.0)

Genes assigned to this bin (1):
- Mapoly0063s0095

MapMan bin: Vesicle trafficking > post-Golgi trafficking > vesicle tethering > HOPS/CORVET tethering complexes > CORVET-specific component VPS8
Identifier: 22.3.4.9.8
Parent bin: Vesicle trafficking > post-Golgi trafficking > vesicle tethering > HOPS/CORVET tethering complexes
